(R)-mevalonate biosynthesis in Eudyptes chrysocome

Class: Metabolic intermediate biosynthesis. Proteins placed by automatic annotation (unreviewed entries).

Sub-pathway: (R)-mevalonate from acetyl-CoA
Step 2 of 3: hydroxymethylglutaryl-CoA synthase (EC 2.3.3.10). Genes: HMGCS2 (FQV12_0005496, A0A8J4L5L0), HMGCS1 (FQV12_0011815, A0A8J4P473)
  acetoacetyl-CoA + acetyl-CoA + H2O = (3S)-3-hydroxy-3-methylglutaryl-CoA + CoA + H(+) [RHEA:10188]
Step 3 of 3: hydroxymethylglutaryl-CoA reductase (NADPH) (EC 1.1.1.34). Genes: HMGCR (FQV12_0014107, A0A8J4L1G0)
  (R)-mevalonate + 2 NADP(+) + CoA = (3S)-3-hydroxy-3-methylglutaryl-CoA + 2 NADPH + 2 H(+) [RHEA:15989]
